Organism: Arcobacter nitrofigilis DSM 7299. Proteins placed by automatic annotation (unreviewed entries).

Sub-pathway: L-valine from pyruvate
Step 1 of 4: acetolactate synthase (EC 2.2.1.6). Genes: Arnit_1783 (D5V1K3), Arnit_1784 (D5V1K4)
  2 pyruvate + H(+) = (2S)-2-acetolactate + CO2 [RHEA:25249]
Step 2 of 4: ketol-acid reductoisomerase (NADP(+)) (EC 1.1.1.86); ketol-acid reductoisomerase [NAD(P)(+)] (EC 1.1.1.383). Genes: ilvC (Arnit_2836, D5V764)
  (2R)-2,3-dihydroxy-3-methylbutanoate + NADP(+) = (2S)-2-acetolactate + NADPH + H(+) [RHEA:22068]
  (2R,3R)-2,3-dihydroxy-3-methylpentanoate + NADP(+) = (S)-2-ethyl-2-hydroxy-3-oxobutanoate + NADPH + H(+) [RHEA:13493]
Step 3 of 4: dihydroxy-acid dehydratase (EC 4.2.1.9). Genes: ilvD (Arnit_2577, D5V6F5)
  (2R,3R)-2,3-dihydroxy-3-methylpentanoate = (S)-3-methyl-2-oxopentanoate + H2O [RHEA:27694]
  (2R)-2,3-dihydroxy-3-methylbutanoate = 3-methyl-2-oxobutanoate + H2O [RHEA:24809]
Step 4 of 4: branched-chain-amino-acid transaminase (EC 2.6.1.42). Genes: ilvE (Arnit_0257, D5V4W1)
  L-valine + 2-oxoglutarate = 3-methyl-2-oxobutanoate + L-glutamate [RHEA:24813]
  L-leucine + 2-oxoglutarate = 4-methyl-2-oxopentanoate + L-glutamate [RHEA:18321]
  L-isoleucine + 2-oxoglutarate = (S)-3-methyl-2-oxopentanoate + L-glutamate [RHEA:24801]

Pathway: L-valine biosynthesis (amino-acid biosynthesis) in Arcobacter nitrofigilis DSM 7299.
